AGORA2 Helicobacter hepaticus ATCC 51449: Glycerophospholipid metabolism (part 2 of 2)
Organism: Helicobacter hepaticus ATCC 51449
173 reactions and 13 genes.
Reactions are grouped by the subsystem they have in other AGORA2 strains.

reaction | equation | compartment | EC | gene rule | PMID
CDP-diacylglycerol synthetase (n-C12:0) | CTP + H+ + 1,2-didodecanoyl-sn-glycerol 3-phosphate → CDP-1,2-didodecanoylglycerol + Diphosphate | cytoplasm | 2.7.7.41 | HH_RS02620 | -
Phosphatidylglycerol synthase (n-C12:0) | CDP-1,2-didodecanoylglycerol + Glycerol 3-phosphate → CMP + H+ + Phosphatidylglycerophosphate (didodecanoyl, n-C12:0) | cytoplasm | 2.7.8.5 | HH_RS08120 | -
phosphatidylglycerol phosphate phosphatase (n-C14:0) | H2O + Phosphatidylglycerophosphate (didodecanoyl, n-C12:0) → Phosphatidylglycerol (didodecanoyl, n-C12:0) + phosphate | cytoplasm | 3.1.3.27 | HH_RS07660 | -
Phosphatidylserine syntase (n-C12:0) | CDP-1,2-didodecanoylglycerol + L-serine → CMP + H+ + phosphatidylserine (didodecanoyl, n-C12:0) | cytoplasm | 2.7.8.8 | HH_RS04025 | -
Phosphatidylserine decarboxylase (n-C12:0) | H+ + phosphatidylserine (didodecanoyl, n-C12:0) → CO2 + phosphatidylethanolamine (didodecanoyl, n-C12:0) | cytoplasm | 4.1.1.65 | HH_RS08870 | -
diacylglycerol kinase (n-C14:0) | 1,2-Diacyl-sn-glycerol (ditetradecanoyl, n-C14:0) + ATP → ADP + H+ + 1,2-ditetradecanoyl-sn-glycerol 3-phosphate | cytoplasm | 2.7.1.107 | HH_RS01085 | -
diacylglycerol kinase (n-C14:1) | 1,2-Diacyl-sn-glycerol (ditetradec-7-enoyl, n-C14:1) + ATP → ADP + H+ + 1,2-ditetradec-7-enoyl-sn-glycerol 3-phosphate | cytoplasm | 2.7.1.107 | HH_RS01085 | -
CDP-diacylglycerol synthetase (n-C14:1) | CTP + H+ + 1,2-ditetradec-7-enoyl-sn-glycerol 3-phosphate → CDP-1,2-ditetradec-7-enoylglycerol + Diphosphate | cytoplasm | 2.7.7.41 | HH_RS02620 | -
Phosphatidylglycerol synthase (n-C14:1) | CDP-1,2-ditetradec-7-enoylglycerol + Glycerol 3-phosphate → CMP + H+ + Phosphatidylglycerophosphate (ditetradec-7-enoyl, n-C14:1) | cytoplasm | 2.7.8.5 | HH_RS08120 | -
phosphatidylglycerol phosphate phosphatase (n-C14:1) | H2O + Phosphatidylglycerophosphate (ditetradec-7-enoyl, n-C14:1) → Phosphatidylglycerol (ditetradec-7-enoyl, n-C14:1) + phosphate | cytoplasm | 3.1.3.27 | HH_RS07660 | -
Phosphatidylserine syntase (n-C14:1) | CDP-1,2-ditetradec-7-enoylglycerol + L-serine → CMP + H+ + phosphatidylserine (ditetradec-7-enoyl, n-C14:1) | cytoplasm | 2.7.8.8 | HH_RS04025 | -
Phosphatidylserine decarboxylase (n-C14:1) | H+ + phosphatidylserine (ditetradec-7-enoyl, n-C14:1) → CO2 + phosphatidylethanolamine (ditetradec-7-enoyl, n-C14:1) | cytoplasm | 4.1.1.65 | HH_RS08870 | -
diacylglycerol kinase (n-C16:0) | 1,2-Diacyl-sn-glycerol (dihexadecanoyl, n-C16:0) + ATP → ADP + H+ + 1,2-dihexadecanoyl-sn-glycerol 3-phosphate | cytoplasm | 2.7.1.107 | HH_RS01085 | -
diacylglycerol kinase (n-C16:1) | 1,2-Diacyl-sn-glycerol (dihexadec-9-enoyl, n-C16:1) + ATP → ADP + H+ + 1,2-dihexadec-9-enoyl-sn-glycerol 3-phosphate | cytoplasm | 2.7.1.107 | HH_RS01085 | -
CDP-diacylglycerol synthetase (n-C16:1) | CTP + H+ + 1,2-dihexadec-9-enoyl-sn-glycerol 3-phosphate → CDP-1,2-dihexadec-9-enoylglycerol + Diphosphate | cytoplasm | 2.7.7.41 | HH_RS02620 | -
Phosphatidylglycerol synthase (n-C16:1) | CDP-1,2-dihexadec-9-enoylglycerol + Glycerol 3-phosphate → CMP + H+ + Phosphatidylglycerophosphate (dihexadec-9-enoyl, n-C16:1) | cytoplasm | 2.7.8.5 | HH_RS08120 | -
phosphatidylglycerol phosphate phosphatase (n-C16:1) | H2O + Phosphatidylglycerophosphate (dihexadec-9-enoyl, n-C16:1) → Phosphatidylglycerol (dihexadec-9-enoyl, n-C16:1) + phosphate | cytoplasm | 3.1.3.27 | HH_RS07660 | -
Phosphatidylserine syntase (n-C16:1) | CDP-1,2-dihexadec-9-enoylglycerol + L-serine → CMP + H+ + phosphatidylserine (dihexadec-9-enoyl, n-C16:1) | cytoplasm | 2.7.8.8 | HH_RS04025 | -
Phosphatidylserine decarboxylase (n-C16:1) | H+ + phosphatidylserine (dihexadec-9-enoyl, n-C16:1) → CO2 + phosphatidylethanolamine (dihexadec-9enoyl, n-C16:1) | cytoplasm | 4.1.1.65 | HH_RS08870 | -
diacylglycerol kinase (n-C18:0) | 1,2-Diacyl-sn-glycerol (dioctadecanoyl, n-C18:0) + ATP → ADP + H+ + 1,2-dioctadecanoyl-sn-glycerol 3-phosphate | cytoplasm | 2.7.1.107 | HH_RS01085 | -
diacylglycerol kinase (n-C18:1) | 1,2-Diacyl-sn-glycerol (dioctadec-11-enoyl, n-C18:1) + ATP → ADP + H+ + 1,2-dioctadec-11-enoyl-sn-glycerol 3-phosphate | cytoplasm | 2.7.1.107 | HH_RS01085 | -
CDP-diacylglycerol synthetase (n-C18:1) | CTP + H+ + 1,2-dioctadec-11-enoyl-sn-glycerol 3-phosphate → CDP-1,2-dioctadec-11-enoylglycerol + Diphosphate | cytoplasm | 2.7.7.41 | HH_RS02620 | -
Phosphatidylglycerol synthase (n-C18:1) | CDP-1,2-dioctadec-11-enoylglycerol + Glycerol 3-phosphate → CMP + H+ + Phosphatidylglycerophosphate (dioctadec-11-enoyl, n-C18:1) | cytoplasm | 2.7.8.5 | HH_RS08120 | -
phosphatidylglycerol phosphate phosphatase (n-C18:1) | H2O + Phosphatidylglycerophosphate (dioctadec-11-enoyl, n-C18:1) → Phosphatidylglycerol (dioctadec-11-enoyl, n-C18:1) + phosphate | cytoplasm | 3.1.3.27 | HH_RS07660 | -
Phosphatidylserine syntase (n-C18:1) | CDP-1,2-dioctadec-11-enoylglycerol + L-serine → CMP + H+ + phosphatidylserine (dioctadec-11-enoyl, n-C18:1) | cytoplasm | 2.7.8.8 | HH_RS04025 | -
Phosphatidylserine decarboxylase (n-C18:1) | H+ + phosphatidylserine (dioctadec-11-enoyl, n-C18:1) → CO2 + phosphatidylethanolamine (dioctadec-11-enoyl, n-C18:1) | cytoplasm | 4.1.1.65 | HH_RS08870 | -
anteisoheptadecanoyl-Diacylglycerol kinase | 1,2-Dianteisoheptadecanoyl-sn-glycerol + ATP → ADP + H+ + 1,2-dianteisoheptadecanoyl-sn-glycerol 3-phosphate (14-methyl-hexadecanoyl, anteiso-C17) | cytoplasm | 2.7.1.107 | HH_RS01085 | -
anteisopentadecanoyl-Diacylglycerol kinase | 1,2-Dianteisopentadecanoyl-sn-glycerol + ATP → ADP + H+ + 1,2-dianteisopentadecanoyl-sn-glycerol 3-phosphate (12-methyl-tetradecanoyl, anteiso-C15) | cytoplasm | 2.7.1.107 | HH_RS01085 | -
isoheptadecanoyl-Diacylglycerol kinase | 1,2-Diisoheptadecanoyl-sn-glycerol + ATP → ADP + H+ + 1,2-diisoheptadecanoyl-sn-glycerol 3-phosphate (15-methyl-hexadecanoyl, iso-C17) | cytoplasm | 2.7.1.107 | HH_RS01085 | -
isohexadecanoyl-Diacylglycerol kinase | 1,2-Diisohexadecanoyl-sn-glycerol + ATP → ADP + H+ + 1,2-diisohexadecanoyl-sn-glycerol 3-phosphate (14-methyl-pentadecanoyl, iso-C16) | cytoplasm | 2.7.1.107 | HH_RS01085 | -
isopentadecanoyl-Diacylglycerol kinase | 1,2-Diisopentadecanoyl-sn-glycerol + ATP → ADP + H+ + 1,2-diisopentadecanoyl-sn-glycerol 3-phosphate (13-methyl-tetradecanoyl, iso-C15) | cytoplasm | 2.7.1.107 | HH_RS01085 | -
isotetradecanoyl-Diacylglycerol kinase | 1,2-Diisotetradecanoyl-sn-glycerol + ATP → ADP + H+ + 1,2-diisotetradecanoyl-sn-glycerol 3-phosphate (12-methyl-tridecanoyl, iso-C14) | cytoplasm | 2.7.1.107 | HH_RS01085 | -
Lysophospholipase L1 (2-acylglycerophosphoethanolamine, n-C12:0) | 1-Acyl-sn-glycero-3-phosphoethanolamine (n-C12:0) + H2O → laurate + sn-Glycero-3-phosphoethanolamine + H+ | cytoplasm | 3.1.1.5 | HH_RS07330 | -
Lysophospholipase L1 (2-acylglycerophosphoethanolamine, n-C14:0) | 1-Acyl-sn-glycero-3-phosphoethanolamine (n-C14:0) + H2O → sn-Glycero-3-phosphoethanolamine + H+ + tetradecanoate (n-C14:0) | cytoplasm | 3.1.1.5 | HH_RS07330 | -
Lysophospholipase L1 (2-acylglycerophosphoethanolamine, n-C14:1) | 1-Acyl-sn-glycero-3-phosphoethanolamine (n-C14:1) + H2O → sn-Glycero-3-phosphoethanolamine + H+ + tetradecenoate (n-C14:1) | cytoplasm | 3.1.1.5 | HH_RS07330 | -
Lysophospholipase L1 (2-acylglycerophosphoethanolamine, n-C16:0) | 1-Acyl-sn-glycero-3-phosphoethanolamine (n-C16:0) + H2O → sn-Glycero-3-phosphoethanolamine + H+ + Hexadecanoate (n-C16:0) | cytoplasm | 3.1.1.5 | HH_RS07330 | -
Lysophospholipase L1 (2-acylglycerophosphoethanolamine, n-C16:1) | 1-Acyl-sn-glycero-3-phosphoethanolamine (n-C16:1) + H2O → sn-Glycero-3-phosphoethanolamine + H+ + Hexadecenoate (n-C16:1) | cytoplasm | 3.1.1.5 | HH_RS07330 | -
Lysophospholipase L1 (2-acylglycerophosphoethanolamine, n-C18:0) | 1-Acyl-sn-glycero-3-phosphoethanolamine (n-C18:0) + H2O → sn-Glycero-3-phosphoethanolamine + H+ + octadecanoate (n-C18:0) | cytoplasm | 3.1.1.5 | HH_RS07330 | -
Lysophospholipase L1 (2-acylglycerophosphoethanolamine, n-C18:1) | 1-Acyl-sn-glycero-3-phosphoethanolamine (n-C18:1) + H2O → sn-Glycero-3-phosphoethanolamine + H+ + octadecenoate (n-C18:1) | cytoplasm | 3.1.1.5 | HH_RS07330 | -
Lysophospholipase L1 (2-acylglycerophosphoglycerol, n-C12:0) | 1-Acyl-sn-glycero-3-phosphoglycerol (n-C12:0) + H2O → laurate + Glycerophosphoglycerol + H+ | cytoplasm | 3.1.1.5 | HH_RS07330 | -
Lysophospholipase L1 (2-acylglycerophosphoglycerol, n-C14:0) | 1-Acyl-sn-glycero-3-phosphoglycerol (n-C14:0) + H2O → Glycerophosphoglycerol + H+ + tetradecanoate (n-C14:0) | cytoplasm | 3.1.1.5 | HH_RS07330 | -
Lysophospholipase L1 (2-acylglycerophosphoglycerol, n-C14:1) | 1-Acyl-sn-glycero-3-phosphoglycerol (n-C14:1) + H2O → Glycerophosphoglycerol + H+ + tetradecenoate (n-C14:1) | cytoplasm | 3.1.1.5 | HH_RS07330 | -
Lysophospholipase L1 (2-acylglycerophosphoglycerol, n-C16:0) | 1-Acyl-sn-glycero-3-phosphoglycerol (n-C16:0) + H2O → Glycerophosphoglycerol + H+ + Hexadecanoate (n-C16:0) | cytoplasm | 3.1.1.5 | HH_RS07330 | -
Lysophospholipase L1 (2-acylglycerophosphoglycerol, n-C16:1) | 1-Acyl-sn-glycero-3-phosphoglycerol (n-C16:1) + H2O → Glycerophosphoglycerol + H+ + Hexadecenoate (n-C16:1) | cytoplasm | 3.1.1.5 | HH_RS07330 | -
Lysophospholipase L1 (2-acylglycerophosphoglycerol, n-C18:0) | 1-Acyl-sn-glycero-3-phosphoglycerol (n-C18:0) + H2O → Glycerophosphoglycerol + H+ + octadecanoate (n-C18:0) | cytoplasm | 3.1.1.5 | HH_RS07330 | -
Lysophospholipase L1 (2-acylglycerophosphoglycerol, n-C18:1) | 1-Acyl-sn-glycero-3-phosphoglycerol (n-C18:1) + H2O → Glycerophosphoglycerol + H+ + octadecenoate (n-C18:1) | cytoplasm | 3.1.1.5 | HH_RS07330 | -
Lysophospholipase L2 (2-acylglycerophosphotidate, n-C12:0) | 2-dodecanoyl-sn-glycerol 3-phosphate + H2O → laurate + Glycerol 3-phosphate + 2 H+ | cytoplasm | 3.1.1.5 | HH_RS07330 | -
glycerol-3-phosphate acyltransferase (C12:0) | Dodecanoyl-ACP (n-C12:0ACP) + Glycerol 3-phosphate → 1-acyl-sn-glycerol 3-phosphate(2-) + acyl carrier protein | cytoplasm | 2.3.1.15 | HH_RS04530 and HH_RS03375 | -
1-tetradecanoyl-sn-glycerol 3-phosphate O-acyltransferase (n-C12:0) | 1-acyl-sn-glycerol 3-phosphate(2-) + Dodecanoyl-ACP (n-C12:0ACP) → acyl carrier protein + 1,2-didodecanoyl-sn-glycerol 3-phosphate | cytoplasm | 2.3.1.51 | HH_RS07835 | -
Lysophospholipase L1 (2-acylglycerophosphotidate, n-C12:0) | 1-acyl-sn-glycerol 3-phosphate(2-) + H2O → laurate + Glycerol 3-phosphate + H+ | cytoplasm | 3.1.1.5 | HH_RS07330 | -
glycerol-3-phosphate acyltransferase (C14:0) | Glycerol 3-phosphate + Myristoyl-ACP (n-C14:0ACP) → 1-tetradecanoyl-sn-glycerol 3-phosphate + acyl carrier protein | cytoplasm | 2.3.1.15 | HH_RS04530 and HH_RS03375 | -
1-tetradecanoyl-sn-glycerol 3-phosphate O-acyltransferase (n-C14:0) | 1-tetradecanoyl-sn-glycerol 3-phosphate + Myristoyl-ACP (n-C14:0ACP) → acyl carrier protein + 1,2-ditetradecanoyl-sn-glycerol 3-phosphate | cytoplasm | 2.3.1.51 | HH_RS07835 | -
Lysophospholipase L1 (2-acylglycerophosphotidate, n-C14:0) | 1-tetradecanoyl-sn-glycerol 3-phosphate + H2O → Glycerol 3-phosphate + H+ + tetradecanoate (n-C14:0) | cytoplasm | 3.1.1.5 | HH_RS07330 | -
glycerol-3-phosphate acyltransferase (C14:1) | Glycerol 3-phosphate + cis-tetradec-7-enoyl-[acyl-carrier protein] (n-C14:1) → 1-tetradec-7-enoyl-sn-glycerol 3-phosphate + acyl carrier protein | cytoplasm | 2.3.1.15 | HH_RS03375 and HH_RS04530 | -
1-tetradec-7-enoyl-sn-glycerol 3-phosphate O-acyltransferase (n-C14:1) | 1-tetradec-7-enoyl-sn-glycerol 3-phosphate + cis-tetradec-7-enoyl-[acyl-carrier protein] (n-C14:1) → acyl carrier protein + 1,2-ditetradec-7-enoyl-sn-glycerol 3-phosphate | cytoplasm | 2.3.1.51 | HH_RS07835 | -
Lysophospholipase L1 (2-acylglycerophosphotidate, n-C14:1) | 1-tetradec-7-enoyl-sn-glycerol 3-phosphate + H2O → Glycerol 3-phosphate + H+ + tetradecenoate (n-C14:1) | cytoplasm | 3.1.1.5 | HH_RS07330 | -
glycerol-3-phosphate acyltransferase (C16:0) | Glycerol 3-phosphate + Palmitoyl-ACP (n-C16:0ACP) → 1-hexadecanoyl-sn-glycerol 3-phosphate + acyl carrier protein | cytoplasm | 2.3.1.15 | HH_RS04530 and HH_RS03375 | -
1-hexadecanoyl-sn-glycerol 3-phosphate O-acyltransferase (n-C16:0) | 1-hexadecanoyl-sn-glycerol 3-phosphate + Palmitoyl-ACP (n-C16:0ACP) → acyl carrier protein + 1,2-dihexadecanoyl-sn-glycerol 3-phosphate | cytoplasm | 2.3.1.51 | HH_RS07835 | -
Lysophospholipase L1 (2-acylglycerophosphotidate, n-C16:0) | 1-hexadecanoyl-sn-glycerol 3-phosphate + H2O → Glycerol 3-phosphate + H+ + Hexadecanoate (n-C16:0) | cytoplasm | 3.1.1.5 | HH_RS07330 | -
glycerol-3-phosphate acyltransferase (C16:1) | Glycerol 3-phosphate + cis-hexadec-9-enoyl-[acyl-carrier protein] (n-C16:1) → 1-hexadec-9-enoyl-sn-glycerol 3-phosphate + acyl carrier protein | cytoplasm | 2.3.1.15 | HH_RS03375 and HH_RS04530 | -
1-hexadec-7-enoyl-sn-glycerol 3-phosphate O-acyltransferase (n-C16:1) | 1-hexadec-9-enoyl-sn-glycerol 3-phosphate + cis-hexadec-9-enoyl-[acyl-carrier protein] (n-C16:1) → acyl carrier protein + 1,2-dihexadec-9-enoyl-sn-glycerol 3-phosphate | cytoplasm | 2.3.1.51 | HH_RS07835 | -
Lysophospholipase L1 (2-acylglycerophosphotidate, n-C16:1) | 1-hexadec-9-enoyl-sn-glycerol 3-phosphate + H2O → Glycerol 3-phosphate + H+ + Hexadecenoate (n-C16:1) | cytoplasm | 3.1.1.5 | HH_RS07330 | -
glycerol-3-phosphate acyltransferase (C18:0) | Glycerol 3-phosphate + Octadecanoyl-ACP (n-C18:0ACP) → 1-octadecanoyl-sn-glycerol 3-phosphate + acyl carrier protein | cytoplasm | 2.3.1.15 | HH_RS03375 and HH_RS04530 | -
1-octadecanoyl-sn-glycerol 3-phosphate O-acyltransferase (n-C18:0) | 1-octadecanoyl-sn-glycerol 3-phosphate + Octadecanoyl-ACP (n-C18:0ACP) → acyl carrier protein + 1,2-dioctadecanoyl-sn-glycerol 3-phosphate | cytoplasm | 2.3.1.51 | HH_RS07835 | -
Lysophospholipase L1 (2-acylglycerophosphotidate, n-C18:0) | 1-octadecanoyl-sn-glycerol 3-phosphate + H2O → Glycerol 3-phosphate + H+ + octadecanoate (n-C18:0) | cytoplasm | 3.1.1.5 | HH_RS07330 | -
glycerol-3-phosphate acyltransferase (C18:1) | Glycerol 3-phosphate + cis-octadec-11-enoyl-[acyl-carrier protein] (n-C18:1) → 1-octadec-11-enoyl-sn-glycerol 3-phosphate + acyl carrier protein | cytoplasm | 2.3.1.15 | HH_RS04530 and HH_RS03375 | -
1-octadec-7-enoyl-sn-glycerol 3-phosphate O-acyltransferase (n-C18:1) | 1-octadec-11-enoyl-sn-glycerol 3-phosphate + cis-octadec-11-enoyl-[acyl-carrier protein] (n-C18:1) → acyl carrier protein + 1,2-dioctadec-11-enoyl-sn-glycerol 3-phosphate | cytoplasm | 2.3.1.51 | HH_RS07835 | -
Lysophospholipase L1 (2-acylglycerophosphotidate, n-C18:1) | 1-octadec-11-enoyl-sn-glycerol 3-phosphate + H2O → Glycerol 3-phosphate + H+ + octadecenoate (n-C18:1) | cytoplasm | 3.1.1.5 | HH_RS07330 | -
Glycerol-3-Phosphate Dehydrogenase (NAD) | Glycerol 3-phosphate + NAD+ ⇌ Dihydroxyacetone phosphate + H+ + NADH | cytoplasm | 1.1.1.94 | HH_RS03910 | -
glycerol-3-phosphate dehydrogenase (NADP) | Glycerol 3-phosphate + NADP+ → Dihydroxyacetone phosphate + H+ + NADPH | cytoplasm | 1.1.1.94 | HH_RS03910 | -
Lysophospholipase L2 (2-acylglycerophosphotidate, n-C14:0) | 2-tetradecanoyl-sn-glycerol 3-phosphate + H2O → Glycerol 3-phosphate + 2 H+ + tetradecanoate (n-C14:0) | cytoplasm | 3.1.1.5 | HH_RS07330 | -
Lysophospholipase L2 (2-acylglycerophosphotidate, n-C14:1) | 2-tetradec-7-enoyl-sn-glycerol 3-phosphate + H2O → Glycerol 3-phosphate + 2 H+ + tetradecenoate (n-C14:1) | cytoplasm | 3.1.1.5 | HH_RS07330 | -
Lysophospholipase L2 (2-acylglycerophosphotidate, n-C16:0) | 2-hexadecanoyl-sn-glycerol 3-phosphate + H2O → Glycerol 3-phosphate + 2 H+ + Hexadecanoate (n-C16:0) | cytoplasm | 3.1.1.5 | HH_RS07330 | -
Lysophospholipase L2 (2-acylglycerophosphotidate, n-C16:1) | 2-hexadec-9-enoyl-sn-glycerol 3-phosphate + H2O → Glycerol 3-phosphate + 2 H+ + Hexadecenoate (n-C16:1) | cytoplasm | 3.1.1.5 | HH_RS07330 | -
Lysophospholipase L2 (2-acylglycerophosphotidate, n-C18:0) | 2-octadecanoyl-sn-glycerol 3-phosphate + H2O → Glycerol 3-phosphate + 2 H+ + octadecanoate (n-C18:0) | cytoplasm | 3.1.1.5 | HH_RS07330 | -
Lysophospholipase L2 (2-acylglycerophosphotidate, n-C18:1) | 2-octadec-11-enoyl-sn-glycerol 3-phosphate + H2O → Glycerol 3-phosphate + 2 H+ + octadecenoate (n-C18:1) | cytoplasm | 3.1.1.5 | HH_RS07330 | -
Lysophospholipase L2 (2-acylglycerophosphoethanolamine, n-C12:0) | 2-Acyl-sn-glycero-3-phosphoethanolamine (n-C12:0) + H2O → laurate + sn-Glycero-3-phosphoethanolamine + H+ | cytoplasm | 3.1.1.5 | HH_RS07330 | -
Lysophospholipase L2 (2-acylglycerophosphoethanolamine, n-C14:0) | 2-Acyl-sn-glycero-3-phosphoethanolamine (n-C14:0) + H2O → sn-Glycero-3-phosphoethanolamine + H+ + tetradecanoate (n-C14:0) | cytoplasm | 3.1.1.5 | HH_RS07330 | -
Lysophospholipase L2 (2-acylglycerophosphoethanolamine, n-C14:1) | 2-Acyl-sn-glycero-3-phosphoethanolamine (n-C14:1) + H2O → sn-Glycero-3-phosphoethanolamine + H+ + tetradecenoate (n-C14:1) | cytoplasm | 3.1.1.5 | HH_RS07330 | -
Lysophospholipase L2 (2-acylglycerophosphoethanolamine, n-C16:0) | 2-Acyl-sn-glycero-3-phosphoethanolamine (n-C16:0) + H2O → sn-Glycero-3-phosphoethanolamine + H+ + Hexadecanoate (n-C16:0) | cytoplasm | 3.1.1.5 | HH_RS07330 | -
Lysophospholipase L2 (2-acylglycerophosphoethanolamine, n-C16:1) | 2-Acyl-sn-glycero-3-phosphoethanolamine (n-C16:1) + H2O → sn-Glycero-3-phosphoethanolamine + H+ + Hexadecenoate (n-C16:1) | cytoplasm | 3.1.1.5 | HH_RS07330 | -
Lysophospholipase L2 (2-acylglycerophosphoethanolamine, n-C18:0) | 2-Acyl-sn-glycero-3-phosphoethanolamine (n-C18:0) + H2O → sn-Glycero-3-phosphoethanolamine + H+ + octadecanoate (n-C18:0) | cytoplasm | 3.1.1.5 | HH_RS07330 | -
Lysophospholipase L2 (2-acylglycerophosphoethanolamine, n-C18:1) | 2-Acyl-sn-glycero-3-phosphoethanolamine (n-C18:1) + H2O → sn-Glycero-3-phosphoethanolamine + H+ + octadecenoate (n-C18:1) | cytoplasm | 3.1.1.5 | HH_RS07330 | -
Lysophospholipase L2 (2-acylglycerophosphoglycerol, n-C12:0) | 2-Acyl-sn-glycero-3-phosphoglycerol (n-C12:0) + H2O → laurate + Glycerophosphoglycerol + H+ | cytoplasm | 3.1.1.5 | HH_RS07330 | -
Lysophospholipase L2 (2-acylglycerophosphoglycerol, n-C14:0) | 2-Acyl-sn-glycero-3-phosphoglycerol (n-C14:0) + H2O → Glycerophosphoglycerol + H+ + tetradecanoate (n-C14:0) | cytoplasm | 3.1.1.5 | HH_RS07330 | -
Lysophospholipase L2 (2-acylglycerophosphoglycerol, n-C14:1) | 2-Acyl-sn-glycero-3-phosphoglycerol (n-C14:1) + H2O → Glycerophosphoglycerol + H+ + tetradecenoate (n-C14:1) | cytoplasm | 3.1.1.5 | HH_RS07330 | -
Lysophospholipase L2 (2-acylglycerophosphoglycerol, n-C16:0) | 2-Acyl-sn-glycero-3-phosphoglycerol (n-C16:0) + H2O → Glycerophosphoglycerol + H+ + Hexadecanoate (n-C16:0) | cytoplasm | 3.1.1.5 | HH_RS07330 | -
Lysophospholipase L2 (2-acylglycerophosphoglycerol, n-C16:1) | 2-Acyl-sn-glycero-3-phosphoglycerol (n-C16:1) + H2O → Glycerophosphoglycerol + H+ + Hexadecenoate (n-C16:1) | cytoplasm | 3.1.1.5 | HH_RS07330 | -
Lysophospholipase L2 (2-acylglycerophosphoglycerol, n-C18:0) | 2-Acyl-sn-glycero-3-phosphoglycerol (n-C18:0) + H2O → Glycerophosphoglycerol + H+ + octadecanoate (n-C18:0) | cytoplasm | 3.1.1.5 | HH_RS07330 | -
Lysophospholipase L2 (2-acylglycerophosphoglycerol, n-C18:1) | 2-Acyl-sn-glycero-3-phosphoglycerol (n-C18:1) + H2O → Glycerophosphoglycerol + H+ + octadecenoate (n-C18:1) | cytoplasm | 3.1.1.5 | HH_RS07330 | -